A KEGG organism pathway
Organism: Caenibius tardaugens (Prokaryotes > Bacteria > Alphaproteobacteria > Caenibius)
Genes are placed on KEGG's reference pathway by orthology. The organism may not use every step.

Reaction sequence 1:
1) Pantothenate => D-4'-Phosphopantothenate. ATP + Pantothenate <=> ADP + D-4'-Phosphopantothenate (R03018, EC 2.7.1.33). Catalysed by type III pantothenate kinase: EGO55_20060.
2) D-4'-Phosphopantothenate => (R)-4'-Phosphopantothenoyl-L-cysteine. CTP + D-4'-Phosphopantothenate + L-Cysteine <=> CMP + Diphosphate + (R)-4'-Phosphopantothenoyl-L-cysteine (R04231, EC 6.3.2.5). Catalysed by phosphopantothenoylcysteine decarboxylase / phosphopantothenate---cysteine ligase: EGO55_11795.
3) (R)-4'-Phosphopantothenoyl-L-cysteine => Pantetheine 4'-phosphate. (R)-4'-Phosphopantothenoyl-L-cysteine <=> Pantetheine 4'-phosphate + CO2 (R03269, EC 4.1.1.36). Catalysed by phosphopantothenoylcysteine decarboxylase / phosphopantothenate---cysteine ligase: EGO55_11795.
4) Pantetheine 4'-phosphate <=> Dephospho-CoA. ATP + Pantetheine 4'-phosphate <=> Diphosphate + Dephospho-CoA (R03035, EC 2.7.7.3). Catalysed by pantetheine-phosphate adenylyltransferase: EGO55_17860.
5) Dephospho-CoA => CoA. ATP + Dephospho-CoA <=> ADP + CoA (R00130, EC 2.7.1.24). Catalysed by dephospho-CoA kinase: EGO55_08585.

Reaction sequence 2 (genes listed for only part of it):
1) L-Valine <=> 3-Methyl-2-oxobutanoic acid. L-Valine + 2-Oxoglutarate <=> 3-Methyl-2-oxobutanoic acid + L-Glutamate (R01214, EC 2.6.1.42). Catalysed by branched-chain amino acid aminotransferase: EGO55_01240.
2) 3-Methyl-2-oxobutanoic acid => 2-Dehydropantoate. 5,10-Methylenetetrahydrofolate + 3-Methyl-2-oxobutanoic acid + H2O <=> Tetrahydrofolate + 2-Dehydropantoate (R01226, EC 2.1.2.11). Catalysed by 3-methyl-2-oxobutanoate hydroxymethyltransferase: panB (EGO55_16800).
3) 2-Dehydropantoate <=> (R)-Pantoate. Reaction R02472. No gene is listed for this step.
4) New starting compound: L-Aspartate => beta-Alanine. Reaction R00489. No gene is listed for this step.
5) (R)-Pantoate + beta-Alanine => Pantothenate. ATP + (R)-Pantoate + beta-Alanine <=> AMP + Diphosphate + Pantothenate (R02473, EC 6.3.2.1). Catalysed by pantoate--beta-alanine ligase: EGO55_08115.

Further reactions:
* 3-Aminopropanal => beta-Alanine. 3-Aminopropanal + NAD+ + H2O <=> beta-Alanine + NADH + H+ (R00904, EC 1.2.1.3). Catalysed by aldehyde dehydrogenase (NAD+): EGO55_03210, EGO55_06030.
* Pantetheine 4'-phosphate <=> Dephospho-CoA. Dephospho-CoA + H2O <=> Pantetheine 4'-phosphate + AMP (R03036, EC 3.6.1.9). Catalysed by nucleoside triphosphate diphosphatase: EGO55_19630.
* CoA + Apo-[acyl-carrier protein] => Acyl-carrier protein + Adenosine 3',5'-bisphosphate. CoA + Apo-[acyl-carrier protein] <=> Adenosine 3',5'-bisphosphate + Acyl-carrier protein (R01625, EC 2.7.8.7). Catalysed by holo-[acyl-carrier protein] synthase: EGO55_14895.
* Pyruvate => (S)-2-Acetolactate. (S)-2-Acetolactate + CO2 <=> 2 Pyruvate (R00226, EC 2.2.1.6). Catalysed by acetolactate synthase I/II/III large subunit: EGO55_03075, EGO55_03450, EGO55_05365, ilvB (EGO55_17825); acetolactate synthase I/III small subunit: ilvN (EGO55_17820).
* (S)-2-Acetolactate => (R)-2,3-Dihydroxy-3-methylbutanoate. (R)-2,3-Dihydroxy-3-methylbutanoate + NADP+ <=> (S)-2-Acetolactate + NADPH + H+ (R04439, EC 1.1.1.86). Catalysed by ketol-acid reductoisomerase: ilvC (EGO55_17815).
* (R)-2,3-Dihydroxy-3-methylbutanoate => 3-Methyl-2-oxobutanoic acid. (R)-2,3-Dihydroxy-3-methylbutanoate <=> 3-Methyl-2-oxobutanoic acid + H2O (R04441, EC 4.2.1.9). Catalysed by dihydroxy-acid dehydratase: EGO55_20325.
* Pantetheine => Pantetheine 4'-phosphate. ATP + Pantetheine <=> ADP + Pantetheine 4'-phosphate (R02971, EC 2.7.1.33). Catalysed by type III pantothenate kinase: EGO55_20060.
* N-((R)-Pantothenoyl)-L-cysteine => (R)-4'-Phosphopantothenoyl-L-cysteine. ATP + N-((R)-Pantothenoyl)-L-cysteine <=> ADP + (R)-4'-Phosphopantothenoyl-L-cysteine (R04391, EC 2.7.1.33). Catalysed by type III pantothenate kinase: EGO55_20060.

Name of this pathway: Pantothenate and CoA biosynthesis - Caenibius tardaugens
KEGG pathway ntd00770
Class: Metabolism > Metabolism of cofactors and vitamins

Modules complete in this genome:
* Valine/isoleucine biosynthesis, pyruvate => valine / 2-oxobutanoate => isoleucine (M00019)
* Coenzyme A biosynthesis, pantothenate => CoA (M00120)
